Pathway: Ribosome biogenesis in eukaryotes - Neodiprion lecontei (redheaded pine sawfly)
KEGG pathway nlo03008
Organism: Neodiprion lecontei (redheaded pine sawfly) (Eukaryotes > Animals > Insects > Hymenoptera)
Genes are placed on KEGG's reference pathway by orthology. The organism may not use every step.
Class: Genetic Information Processing > Translation

[Genes]
* CkIIbeta (107226136): casein kinase II subunit beta isoform X1 [K03115]
* CkIIalpha (107220131): casein kinase II subunit alpha [K03097; EC 2.7.11.1]
* Mat89Ba (107223269): nucleolar protein 6 isoform X1 [K14544]
* 107219401: ribosomal RNA-processing protein 7 homolog A [K14545]
* 107219077: WD repeat-containing protein 43 [K14546]
* l(3)72Dn (107221334): U3 small nucleolar RNA-associated protein 4 homolog [K14548]
* 107227785: U3 small nucleolar RNA-associated protein 15 homolog [K14549]
* l(2)k09022 (107217647): HEAT repeat-containing protein 1 homolog [K14550]
* l(2)05287 (107227481): WD repeat-containing protein 75 [K14552]
* wcd (107225568): U3 small nucleolar RNA-associated protein 18 homolog [K14553]
* 107226343: WD repeat-containing protein 36 [K14554]
* 107219200: transducin beta-like protein 3 [K14555]
* 107225832: WD repeat-containing protein 3 [K14556]
* 107223066: U3 small nucleolar RNA-associated protein 6 homolog [K14557]
* 107217981: periodic tryptophan protein 2 homolog isoform X1 [K14558]
* 107219929: U3 small nucleolar ribonucleoprotein protein MPP10 [K14559]
* 107224093: U3 small nucleolar ribonucleoprotein protein IMP3 [K14560]
* 107225634: U3 small nucleolar ribonucleoprotein protein IMP4 [K14561]
* Fib (107219083): rRNA 2'-O-methyltransferase fibrillarin isoform X1 [K14563; EC 2.1.1.-]
* Nop56 (107227244): nucleolar protein 56 [K14564]
* nop5 (107216692): nucleolar protein 58 [K14565]
* hoip (107217820): NHP2-like protein 1 homolog [K12845]
* Nop60B (107219396): H/ACA ribonucleoprotein complex subunit 4 [K11131; EC 5.4.99.-]
* NHP2 (107226912): H/ACA ribonucleoprotein complex subunit 2-like protein [K11129]
* Gar1 (107227636): H/ACA ribonucleoprotein complex subunit 1 [K11128]
* Nop10 (107225534): H/ACA ribonucleoprotein complex subunit 3 [K11130]
* Bka (107216634): rRNA-processing protein FCF1 homolog [K14566]
* drosha (107223759): ribonuclease 3 [K03685; EC 3.1.26.3]
* 107221576: ribosomal RNA small subunit methyltransferase NEP1 [K14568; EC 2.1.1.260]
* 107227945: ribosome biogenesis protein BMS1 homolog [K14569]
* l(1)G0020 (107225415): RNA cytidine acetyltransferase [K14521; EC 2.3.1.-]
* Rtc1 (107220588): RNA 3'-terminal phosphate cyclase-like protein isoform X1 [K11108]
* Pop1 (107223072): ribonucleases P/MRP protein subunit POP1 [K01164; EC 3.1.26.5]
* Pop4 (107218985): ribonuclease P protein subunit p29 isoform X2 [K03538; EC 3.1.26.5]
* Pop5 (107220737): uncharacterized protein LOC107220737 isoform X2 [K03537; EC 3.1.26.5]
* Rpp25 (107221193): ribonuclease P protein subunit p25-like protein isoform X2 [K14525; EC 3.1.26.5]
* Rpp20 (107219574): ribonuclease P protein subunit p20 isoform X1 [K14527; EC 3.1.26.5]
* Rpp30 (107224252): ribonuclease P protein subunit p30 isoform X1 [K03539; EC 3.1.26.5]
* 107219765: ribonuclease P protein subunit p40 [K14530; EC 3.1.26.5]
* Rexo5 (107226520): RNA exonuclease 1 isoform X1 [K14570; EC 3.1.-.-]
* 107217573: oligoribonuclease [K13288; EC 3.1.-.-]
* pcm (107227195): 5'-3' exoribonuclease 1 isoform X2 [K12618; EC 3.1.13.-]
* Rat1 (107217381): 5'-3' exoribonuclease 2 homolog isoform X1 [K12619; EC 3.1.13.-]
* Non1 (107220316): nucleolar GTP-binding protein 1 [K06943]
* Ns2 (107226214): nucleolar GTP-binding protein 2 [K14537]
* Ns1 (107225688): guanine nucleotide-binding protein-like 3 homolog [K14538]
* smid (107225563): nuclear valosin-containing protein-like isoform X1 [K14571]
* 107222848: midasin [K14572]
* 107219947: RNA-binding protein 28 [K14573]
* 107220751: RNA-binding protein NOB1 [K11883]
* Ran (107219681): GTP-binding nuclear protein Ran [K07936]
* emb (107227148): exportin-1 [K14290]
* Nmd3 (107219246): 60S ribosomal export protein NMD3 [K07562]
* 107221778: nuclear RNA export factor 1 [K14284]
* 107221779: nuclear RNA export factor 1-like [K14284]
* 107217628: nuclear RNA export factor 1 [K14284]
* 107218210: nuclear RNA export factor 1 [K14284]
* Nxt1 (107224816): NTF2-related export protein [K14285]
* eIF6 (107219153): eukaryotic translation initiation factor 6 [K03264]
* Sbds (107224102): ribosome maturation protein SBDS [K14574]
* 107224537: elongation factor-like GTPase 1 [K14536; EC 3.6.5.-]
* Ns3 (107220328): large subunit GTPase 1 homolog [K14539; EC 3.6.1.-]
* 107224502: ATPase family protein 2 homolog [K14575]
* Ak6 (107226371): adenylate kinase isoenzyme 6 [K18532; EC 2.7.4.3]
* RIOK1 (107217791): serine/threonine-protein kinase RIO1 [K07178; EC 2.7.11.1]
* RIOK2 (107221981): serine/threonine-protein kinase RIO2 [K07179; EC 2.7.11.1]
* 124296347: small subunit ribosomal RNA [K01979]
* 124295818: small subunit ribosomal RNA [K01979]
* 124296539: small subunit ribosomal RNA [K01979]
* 124294283: small subunit ribosomal RNA [K01979]
* 124296199: large subunit ribosomal RNA [K01982]
* 124296556: large subunit ribosomal RNA [K01982]
* 124296546: large subunit ribosomal RNA [K01982]
* 124296310: large subunit ribosomal RNA [K01982]
* 124296535: large subunit ribosomal RNA [K01982]
* 124292647: small nucleolar RNA U3 [K14483]
* 124292648: small nucleolar RNA U3 [K14483]
